Plant reproduction > gametogenesis > female gametophyt > germ cell differentiation factor (RKD)
Oryza sativa Japonica Group, MapMan bin assignment (MapMan store resource 541)

Identifier: 28.2.3.1
Parent bin: Plant reproduction > gametogenesis > female gametophyt

Genes assigned to this bin (4):
- LOC107276829 (uncharacterized LOC107276829)
- LOC4336672 (protein RKD5)
- LOC107276991 (pentatricopeptide repeat-containing protein At1g62260, mitochondrial)
- LOC107276758 (protein RKD1)
